Pyruvate metabolism in Heliobacterium modesticaldum Ice1 Ice1 ATCC 51547
Subsystem of EMBL GEMs Heliobacterium modesticaldum Ice1 Ice1 ATCC 51547, a genome-scale metabolic model of Heliobacterium modesticaldum Ice1 Ice1 ATCC 51547. It holds 6 reactions and 7 genes.
The model file names no subsystems; reactions are grouped by the subsystem or pathway that their identifiers have in BiGG, VMH, KEGG or MetaCyc, so a group may be only a fragment of its pathway.

reaction | equation | compartment | EC | gene rule | PMID
Acetaldehyde dehydrogenase (acetylating) | Acetaldehyde + CoA + NAD+ <-> Acetyl-CoA + H+ + NADH | cytosol | 1.2.1.10 | WP_012283649.1 | -
Succinyl-CoA:acetate CoA transferase | Acetate + Succinyl-CoA <-> Acetyl-CoA + Succinate | cytosol | 2.8.3.18 | WP_012281588.1 or WP_012282536.1 | -
Acetate kinase | Acetate + ATP <-> Acetyl phosphate + ADP | cytosol | 2.7.2.15 | WP_012283213.1 | -
Acetyl-CoA synthetase | Acetate + ATP + CoA -> Acetyl-CoA + AMP + Diphosphate | cytosol | 6.2.1.1 | WP_012282143.1 | -
Lactate racemase | L-Lactate <-> D-Lactate | cytosol | 5.1.2.1 | WP_012282717.1 | -
Oxaloacetate decarboxylase | H+ + Oxaloacetate -> CO2 + Pyruvate | cytosol | 4.1.1.3 | WP_012281553.1 | -